Oleispira_sp__MAG_03__testmultiplegenomes_RAST_fbamodel_SEED_model (TheMEMOLab/SalmonMicrobialGenomeAtlas_SMGA): Pyruvate metabolism
Organism: Oleispira sp.
7 reactions and 9 genes.
The model file names no subsystems; reactions are grouped by the subsystem or pathway that their identifiers have in BiGG, VMH, KEGG or MetaCyc, so a group may be only a fragment of its pathway.

1. S Lactoylglutathione hydrolase (rxn01274_c0), EC 3.1.2.6
   H2O + (R)-S-Lactoylglutathione -> GSH + H+ + D-Lactate  (cytosol_0)
   Genes: Oleispira_sp._MAG_03__testmultiplegenomes.RAST.CDS.784

2. S Lactoylglutathione methylglyoxal lyase isomerizing (rxn01834_c0), EC 4.4.1.5
   (R)-S-Lactoylglutathione <-> GSH + 2-Oxopropanal  (cytosol_0)
   Genes: Oleispira_sp._MAG_03__testmultiplegenomes.RAST.CDS.3008

3. acetyl CoA glyoxylate C acetyltransferase thioester hydrolysing carboxymethyl forming (rxn00330_c0), EC 2.3.3.9, 4.1.3.2
   H2O + Acetyl-CoA + Glyoxalate -> CoA + H+ + L-Malate  (cytosol_0)
   Genes: Oleispira_sp._MAG_03__testmultiplegenomes.RAST.CDS.2046 or Oleispira_sp._MAG_03__testmultiplegenomes.RAST.CDS.790

4. (S)-Malate:(acceptor) oxidoreductase (rxn00935_c0), EC 1.1.5.4
   FAD + H+ + L-Malate <-> Oxaloacetate + FADH2  (cytosol_0)
   Genes: Oleispira_sp._MAG_03__testmultiplegenomes.RAST.CDS.1597 or Oleispira_sp._MAG_03__testmultiplegenomes.RAST.CDS.771

5. phosphate oxaloacetate carboxy lyase adding phosphatephosphoenolpyruvate forming (rxn00251_c0), EC 4.1.1.31
   Phosphate + Oxaloacetate + H+ <-> H2O + CO2 + Phosphoenolpyruvate  (cytosol_0)
   Genes: Oleispira_sp._MAG_03__testmultiplegenomes.RAST.CDS.2876

6. (S)-Malate:NADP+ oxidoreductase(oxaloacetate-decarboxylating) (rxn00161_c0), EC 1.1.1.40
   NADP + L-Malate -> NADPH + CO2 + Pyruvate  (cytosol_0)
   Genes: Oleispira_sp._MAG_03__testmultiplegenomes.RAST.CDS.809

7. ATP:pyruvate,water phosphotransferase (rxn00147_c0), EC 2.7.9.2
   H2O + ATP + Pyruvate -> Phosphate + AMP + Phosphoenolpyruvate + 3 H+  (cytosol_0)
   Genes: Oleispira_sp._MAG_03__testmultiplegenomes.RAST.CDS.2774

Genes: Oleispira_sp._MAG_03__testmultiplegenomes.RAST.CDS.1597, Oleispira_sp._MAG_03__testmultiplegenomes.RAST.CDS.771, Oleispira_sp._MAG_03__testmultiplegenomes.RAST.CDS.2774, Oleispira_sp._MAG_03__testmultiplegenomes.RAST.CDS.2876, Oleispira_sp._MAG_03__testmultiplegenomes.RAST.CDS.809, Oleispira_sp._MAG_03__testmultiplegenomes.RAST.CDS.784, Oleispira_sp._MAG_03__testmultiplegenomes.RAST.CDS.2046, Oleispira_sp._MAG_03__testmultiplegenomes.RAST.CDS.790, Oleispira_sp._MAG_03__testmultiplegenomes.RAST.CDS.3008